Oxidative phosphorylation in Salibacterium qingdaonense

Class: Energy metabolism. Proteins placed by automatic annotation (unreviewed entries).

Member: cytochrome-c oxidase (EC 7.1.1.9). Genes: SAMN04488054_102229 (A0A1I4IV18), SAMN04488054_14318 (A0A1I4QIW7)
  4 Fe(II)-[cytochrome c] + O2 + 8 H(+)(in) = 4 Fe(III)-[cytochrome c] + 2 H2O + 4 H(+)(out) [RHEA:11436]
Member: cytochrome-c oxidase (EC 7.1.1.9). Genes: SAMN04488054_102119 (A0A1I4ILV7)
  4 Fe(II)-[cytochrome c] + O2 + 8 H(+)(in) = 4 Fe(III)-[cytochrome c] + 2 H2O + 4 H(+)(out) [RHEA:11436]
  2 a quinol + O2 = 2 a quinone + 2 H2O [RHEA:55376]
Member. Genes: SAMN04488054_101198 (A0A1I4I3L8)
  2 a quinol + O2 = 2 a quinone + 2 H2O [RHEA:55376]
